Cellular respiration > oxidative phosphorylation > NADH dehydrogenase complex > non-core modules > beta subcomplex > component NDUFB11
Vanilla planifolia, MapMan bin assignment (PLAZA 5.0)

Identifier: 2.4.1.4.2.9
Parent bin: Cellular respiration > oxidative phosphorylation > NADH dehydrogenase complex > non-core modules > beta subcomplex

Genes assigned to this bin (1):
- HPP92_022788
